Heme biosynthesis in Croceibacterium atlanticum 26DY36

Genome GCF_001008165.2 (Alphaproteobacteria); 11 of 14 orthologous groups present.

- GlnS, Glutamyl-tRNA synthetase (COG0008; EC 6.1.1.17): WYH_RS03005 (WP_046902655.1, 480 aa), WYH_RS12170 (WP_046904042.1, 283 aa), WYH_RS12955 (WP_046904166.1, 441 aa)
  tRNA(Glu) + L-glutamate + ATP = L-glutamyl-tRNA(Glu) + AMP + diphosphate
- HemB, Delta-aminolevulinic acid dehydratase (porphobilinogen synthase) (COG0113; EC 4.2.1.24): WYH_RS11400 (WP_156320130.1, 332 aa)
  2 5-aminolevulinate = porphobilinogen + 2 H2O + H(+)
- HemC, Porphobilinogen deaminase (COG0181; EC 2.5.1.61): WYH_RS15935 (WP_046904623.1, 308 aa)
  4 porphobilinogen + H2O = hydroxymethylbilane + 4 NH4(+)
- HemD, Uroporphyrinogen-III synthase (COG1587; EC 4.2.1.75): WYH_RS15940 (WP_053833643.1, 231 aa)
  hydroxymethylbilane = uroporphyrinogen III + H2O
- HemE, Uroporphyrinogen-III decarboxylase (COG0407; EC 4.1.1.37): WYH_RS11295 (WP_046903914.1, 339 aa)
  uroporphyrinogen III + 4 H(+) = coproporphyrinogen III + 4 CO2
- HemF, Coproporphyrinogen III oxidase, oxygen-dependent (COG0408; EC 1.3.3.3): WYH_RS15190 (WP_046905252.1, 285 aa)
  coproporphyrinogen III + O2 + 2 H(+) = protoporphyrinogen IX + 2 CO2 + 2 H2O
- HemN, Coproporphyrinogen III oxidase, SAM-dependent (COG0635; EC 1.3.98.3): WYH_RS02535 (WP_082347767.1, 383 aa), WYH_RS05145 (WP_046902987.1, 437 aa)
  coproporphyrinogen III + 2 S-adenosyl-L-methionine = protoporphyrinogen IX + 2 5'-deoxyadenosine + 2 L-methionine + 2 CO2
- HemY, Protoporphyrinogen IX oxidase (COG1232; EC 1.3.3.4): WYH_RS10540 (WP_046903803.1, 527 aa)
  protoporphyrinogen IX + 3 O2 = protoporphyrin IX + 3 H2O2
- HemJ, Protoporphyrinogen oxidase HemJ (COG1981; EC 1.3.99.-): WYH_RS08225 (WP_082347911.1, 187 aa), WYH_RS11300 (WP_235979271.1, 141 aa)
- HemH, Protoheme ferro-lyase (ferrochelatase) (COG0276; EC 4.99.1.1): WYH_RS13780 (WP_046904292.1, 340 aa)
- CysG2, Siroheme synthase (precorrin-2 oxidase/ferrochelatase domain) (COG1648; EC 1.3.1.76): WYH_RS06360 (WP_046903174.1, 260 aa)
  precorrin-2 + NAD(+) = sirohydrochlorin + NADH + 2 H(+)
Not found in this genome: HemA (COG0373), HemL (COG0001), FldA (COG0716)
